RNA processing > pre-mRNA splicing > U2-type-intron-specific major spliceosome > U4/U6 small nuclear ribonucleoprotein particle (snRNP) > protein factor (NHP2L1/SNU13)
Oryza brachyantha, MapMan bin assignment (PLAZA 5.0)

Identifier: 16.2.1.3.4
Parent bin: RNA processing > pre-mRNA splicing > U2-type-intron-specific major spliceosome > U4/U6 small nuclear ribonucleoprotein particle (snRNP)

Genes assigned to this bin (2):
- LOC102717806 (H/ACA ribonucleoprotein complex subunit 2-like protein)
- LOC102722656 (NHP2-like protein 1)
